A KEGG organism pathway
Organism: Rhodobacter xanthinilyticus (Prokaryotes > Bacteria > Alphaproteobacteria > Rhodobacter)
The steps and any description are KEGG's general ones. This genome's genes are matched to them by orthology.

## Reaction sequence 1
1) D-Glucose 1-phosphate => dTDP-glucose. dTTP + D-Glucose 1-phosphate <=> Diphosphate + dTDP-glucose (R02328, EC 2.7.7.24). Catalysed by glucose-1-phosphate thymidylyltransferase: LPB142_01320.
2) dTDP-glucose => dTDP-4-oxo-6-deoxy-D-glucose. dTDP-glucose <=> dTDP-4-oxo-6-deoxy-D-glucose + H2O (R06513, EC 4.2.1.46). Catalysed by dTDP-glucose 4,6-dehydratase: LPB142_01310.
3) dTDP-4-oxo-6-deoxy-D-glucose <=> dTDP-4-dehydro-beta-L-rhamnose (R06514, EC 5.1.3.13). Catalysed by dTDP-4-dehydrorhamnose 3,5-epimerase: LPB142_01305.
4) dTDP-4-dehydro-beta-L-rhamnose => dTDP-L-rhamnose. dTDP-L-rhamnose + NADP+ <=> dTDP-4-dehydro-beta-L-rhamnose + NADPH + H+ (R02777, EC 1.1.1.133). Catalysed by dTDP-4-dehydrorhamnose reductase: LPB142_01315.

## Further reactions
D-Glucose 1-phosphate <=> D-Glucose 6-phosphate (R08639, EC 5.4.2.2). Catalysed by phosphoglucomutase: LPB142_09310.
1D-myo-Inositol 3-phosphate => myo-Inositol. 1D-myo-Inositol 3-phosphate + H2O <=> myo-Inositol + Orthophosphate (R01187, EC 3.1.3.25). Catalysed by myo-inositol-1(or 4)-monophosphatase: LPB142_00285, LPB142_15175.
myo-Inositol => 2,4,6/3,5-Pentahydroxycyclohexanone. myo-Inositol + NAD+ <=> 2,4,6/3,5-Pentahydroxycyclohexanone + NADH + H+ (R01183, EC 1.1.1.18). Catalysed by myo-inositol 2-dehydrogenase / D-chiro-inositol 1-dehydrogenase: LPB142_00915.
D-Glucose => D-Glucose 6-phosphate. ATP + D-Glucose <=> ADP + D-Glucose 6-phosphate (R00299, EC 2.7.1.2). Catalysed by glucokinase: LPB142_09165.

## Compounds on the reference map, across all species
D-Glucose; D-Glucose 6-phosphate; D-Glucose 1-phosphate; myo-Inositol; Streptomycin; dTDP-4-dehydro-beta-L-rhamnose; 2,4,6/3,5-Pentahydroxycyclohexanone; dTDP-glucose; Streptidine 6-phosphate; Streptomycin 6-phosphate; 1-Amino-1-deoxy-scyllo-inositol; Dihydrostreptomycin 6-phosphate; 1-Amino-1-deoxy-scyllo-inositol 4-phosphate; 1-Guanidino-1-deoxy-scyllo-inositol 4-phosphate; 1D-1-Guanidino-3-amino-1,3-dideoxy-scyllo-inositol; dTDP-L-rhamnose; dTDP-L-dihydrostreptose; 1D-myo-Inositol 3-phosphate; 1-Guanidino-1-deoxy-scyllo-inositol; 1D-1-Guanidino-1-deoxy-3-dehydro-scyllo-inositol; O-(1->4)-alpha-L-Dihydrostreptosyl-streptidine 6-phosphate; NDP-N-methyl-L-glucosamine; N1-Amidinostreptamine 6-phosphate; dTDP-4-oxo-6-deoxy-D-glucose

Name of this pathway: Streptomycin biosynthesis - Rhodobacter xanthinilyticus
KEGG pathway rhp00521
Class: Metabolism > Biosynthesis of other secondary metabolites

Streptomycin is an aminocyclitol-aminoglycoside antibiotic produced by Streptomyces griseus. Streptomycin consists of aminocyclitol (streptidine), 6-deoxyhexose (streptose), and N-methyl-L-glucosamine moieties, which are formed by independent biosynthetic pathways. All of the moieties are derived from D-glucose. The streptidine moiety is synthesized via myo-inositol, which is then oxidized at C-1 and transaminated to give scyllo-inosamine. After phosphorylation, the compound is transamidinated by arginine. The same procedure is repeated at the C-3 position. The streptose moiety is made from D-glucose via a dTDP-glucose pathway. The exact biosynthetic route for the N-methyl-L-glucosamine moiety is unknown, though the biosynthetic gene cluster have been proposed.

## Modules complete in this genome
dTDP-L-Rha biosynthesis, Glc-1P => dTDP-L-Rha (M00793)

## Related pathways
Polyketide sugar unit biosynthesis
